EIF5A hypusination in Phanerochaete carnosa HHB-10118-sp

Class: Protein modification. Proteins placed by automatic annotation (unreviewed entries).

Member: deoxyhypusine monooxygenase (EC 1.14.99.29). Genes: LIA1 (PHACADRAFT_262083, K5WN58)
  [eIF5A protein]-deoxyhypusine + AH2 + O2 = [eIF5A protein]-hypusine + A + H2O [RHEA:14101]
